Organism: Chara braunii. Proteins placed by automatic annotation (unreviewed entries).

Sub-pathway: protein N(6)-(lipoyl)lysine from octanoyl-[acyl-carrier-protein]
Step 2 of 2: lipoyl synthase (EC 2.8.1.8). Genes: CBR_g54240 (A0A388K7C6), CBR_g10962 (A0A388KPQ3)
  [[Fe-S] cluster scaffold protein carrying a second [4Fe-4S](2+) cluster] + N(6)-octanoyl-L-lysyl-[protein] + 2 oxidized [2Fe-2S]-[ferredoxin] + 2 S-adenosyl-L-methionine + 4 H(+) = [[Fe-S] cluster scaffold protein] + N(6)-[(R)-dihydrolipoyl]-L-lysyl-[protein] + 4 Fe(3+) + 2 hydrogen sulfide + 2 5'-deoxyadenosine + 2 L-methionine + 2 reduced [2Fe-2S]-[ferredoxin] [RHEA:16585]

Not placed at a step:
Other members. Genes: CBR_g38019 (A0A388K055), CBR_g18683 (A0A388KWB2)

Pathway: protein lipoylation via endogenous pathway (protein modification) in Chara braunii.
